# Fatty acid biosynthesis - Natronobacterium lacisalsi
KEGG pathway hlc00061
Organism: Natronobacterium lacisalsi (Prokaryotes > Archaea > Methanobacteriota > Natronobacterium)
Genes are placed on KEGG's reference pathway by orthology. The organism may not use every step.
Class: Metabolism > Lipid metabolism

Reactions
  Acetoacetyl-[acp] <=> (3R)-3-Hydroxybutanoyl-[acyl-carrier protein]. (3R)-3-Hydroxybutanoyl-[acyl-carrier protein] + NADP+ <=> Acetoacetyl-[acp] + NADPH + H+ (R04533, EC 1.1.1.100). Catalysed by 3-oxoacyl-[acyl-carrier protein] reductase: CHINAEXTREME12590, CHINAEXTREME12245, CHINAEXTREME08410, CHINAEXTREME08705, CHINAEXTREME19555.
  3-Oxohexanoyl-[acp] <=> (3R)-3-Hydroxyhexanoyl-[acyl-carrier protein]. (3R)-3-Hydroxyhexanoyl-[acyl-carrier protein] + NADP+ <=> 3-Oxohexanoyl-[acp] + NADPH + H+ (R04953, EC 1.1.1.100). Catalysed by 3-oxoacyl-[acyl-carrier protein] reductase: CHINAEXTREME12590, CHINAEXTREME12245, CHINAEXTREME08410, CHINAEXTREME08705, CHINAEXTREME19555.
  3-Oxooctanoyl-[acp] <=> (3R)-3-Hydroxyoctanoyl-[acyl-carrier protein]. (3R)-3-Hydroxyoctanoyl-[acyl-carrier protein] + NADP+ <=> 3-Oxooctanoyl-[acp] + NADPH + H+ (R04536, EC 1.1.1.100). Catalysed by 3-oxoacyl-[acyl-carrier protein] reductase: CHINAEXTREME12590, CHINAEXTREME12245, CHINAEXTREME08410, CHINAEXTREME08705, CHINAEXTREME19555.
  3-Oxodecanoyl-[acp] <=> (3R)-3-Hydroxydecanoyl-[acyl-carrier protein]. (3R)-3-Hydroxydecanoyl-[acyl-carrier protein] + NADP+ <=> 3-Oxodecanoyl-[acp] + NADPH (R04534, EC 1.1.1.100). Catalysed by 3-oxoacyl-[acyl-carrier protein] reductase: CHINAEXTREME12590, CHINAEXTREME12245, CHINAEXTREME08410, CHINAEXTREME08705, CHINAEXTREME19555.
  3-Oxododecanoyl-[acp] <=> (3R)-3-Hydroxydodecanoyl-[acyl-carrier protein]. (3R)-3-Hydroxydodecanoyl-[acyl-carrier protein] + NADP+ <=> 3-Oxododecanoyl-[acp] + NADPH + H+ (R04964, EC 1.1.1.100). Catalysed by 3-oxoacyl-[acyl-carrier protein] reductase: CHINAEXTREME12590, CHINAEXTREME12245, CHINAEXTREME08410, CHINAEXTREME08705, CHINAEXTREME19555.
  3-Oxotetradecanoyl-[acp] <=> (3R)-3-Hydroxytetradecanoyl-[acyl-carrier protein]. (3R)-3-Hydroxytetradecanoyl-[acyl-carrier protein] + NADP+ <=> 3-Oxotetradecanoyl-[acp] + NADPH + H+ (R04566, EC 1.1.1.100). Catalysed by 3-oxoacyl-[acyl-carrier protein] reductase: CHINAEXTREME12590, CHINAEXTREME12245, CHINAEXTREME08410, CHINAEXTREME08705, CHINAEXTREME19555.
  3-Oxohexadecanoyl-[acp] <=> (3R)-3-Hydroxypalmitoyl-[acyl-carrier protein]. (3R)-3-Hydroxypalmitoyl-[acyl-carrier protein] + NADP+ <=> 3-Oxohexadecanoyl-[acp] + NADPH + H+ (R04543, EC 1.1.1.100). Catalysed by 3-oxoacyl-[acyl-carrier protein] reductase: CHINAEXTREME12590, CHINAEXTREME12245, CHINAEXTREME08410, CHINAEXTREME08705, CHINAEXTREME19555.
  Acetyl-CoA <=> Malonyl-CoA. ATP + Acetyl-CoA + HCO3- <=> ADP + Orthophosphate + Malonyl-CoA (R00742, EC 6.4.1.2). Catalysed by acetyl-CoA/propionyl-CoA/long-chain acyl-CoA carboxylase, biotin carboxylase, biotin carboxyl carrier protein: CHINAEXTREME19510.
  Acetyl-CoA + Malonyl-[acyl-carrier protein] => Acetoacetyl-[acp]. Acetyl-CoA + Malonyl-[acyl-carrier protein] <=> Acetoacetyl-[acp] + CoA + CO2 (R10707, EC 2.3.1.180). Catalysed by 3-oxoacyl-[acyl-carrier-protein] synthase III: CHINAEXTREME15630.
  Hexadecanoic acid => Palmitoyl-CoA. ATP + Hexadecanoic acid + CoA <=> AMP + Palmitoyl-CoA + Diphosphate (R01280, EC 6.2.1.3). Catalysed by long-chain-fatty-acid---CoA ligase: CHINAEXTREME02430, CHINAEXTREME02435.
  3-Oxoacyl-[acyl-carrier protein] <=> (3R)-3-Hydroxyacyl-[acyl-carrier protein]. (3R)-3-Hydroxyacyl-[acyl-carrier protein] + NADP+ <=> 3-Oxoacyl-[acyl-carrier protein] + NADPH + H+ (R02767, EC 1.1.1.100). Catalysed by 3-oxoacyl-[acyl-carrier protein] reductase: CHINAEXTREME12590, CHINAEXTREME12245, CHINAEXTREME08410, CHINAEXTREME08705, CHINAEXTREME19555.
  3-Oxostearoyl-[acp] <=> (3R)-3-Hydroxyoctadecanoyl-[acyl-carrier protein]. 3-Oxostearoyl-[acp] + NADPH + H+ <=> (3R)-3-Hydroxyoctadecanoyl-[acyl-carrier protein] + NADP+ (R07763, EC 1.1.1.100). Catalysed by 3-oxoacyl-[acyl-carrier protein] reductase: CHINAEXTREME12590, CHINAEXTREME12245, CHINAEXTREME08410, CHINAEXTREME08705, CHINAEXTREME19555.
  Long-chain fatty acid => Long-chain acyl-CoA. ATP + Long-chain fatty acid + CoA <=> AMP + Diphosphate + Long-chain acyl-CoA (R00390, EC 6.2.1.3). Catalysed by long-chain-fatty-acid---CoA ligase: CHINAEXTREME02430, CHINAEXTREME02435.

Modules complete in this genome
  beta-Oxidation, acyl-CoA synthesis (M00086)
